Organism: Mus caroli. Proteins placed by automatic annotation (unreviewed entries).

Sub-pathway: (S)-lactate from pyruvate
Step 1 of 1: L-lactate dehydrogenase (EC 1.1.1.27). Genes: Ldhal6b (A0A6P5NU78), LOC110296103 (A0A6P5PPX6), LOC110297509 (A0A6P5PTP4), Ldhb (A0A6P5PTX1), LOC110297508 (A0A6P5PYV0)
  (S)-lactate + NAD(+) = pyruvate + NADH + H(+) [RHEA:23444]

Pathway: pyruvate fermentation to lactate (fermentation) in Mus caroli.
